Lipoic acid metabolism - Dyella thailandensis
KEGG pathway dtd00785
Organism: Dyella thailandensis (Prokaryotes > Bacteria > other Gammaproteobacteria > Dyella)
Genes are placed on KEGG's reference pathway by orthology. The organism may not use every step.
Only part of this genome's gene assignments is listed here.
Class: Metabolism > Metabolism of cofactors and vitamins

[Reactions]
* [Protein]-S8-aminomethyldihydrolipoyllysine + Tetrahydrofolate <=> Dihydrolipoylprotein + 5,10-Methylenetetrahydrofolate + Ammonia (R04125, EC 2.1.2.10). Catalysed by glycine cleavage system T protein (aminomethyltransferase): gcvT (ACQVBX_17970).
* Links Thiamin diphosphate + 3-Methyl-2-oxobutanoic acid and 2-Methyl-1-hydroxypropyl-ThPP. 3-Methyl-2-oxobutanoic acid + Thiamin diphosphate <=> 2-Methyl-1-hydroxypropyl-ThPP + CO2 (R07599, EC 1.2.4.4). Catalysed by 2-oxoisovalerate dehydrogenase E1 component subunit alpha: pdhA (ACQVBX_17665).
* Links 2-Methyl-1-hydroxypropyl-ThPP + Enzyme N6-(lipoyl)lysine and Thiamin diphosphate + [Dihydrolipoyllysine-residue (2-methylpropanoyl)transferase] S-(2-methylpropanoyl)dihydrolipoyllysine. 2-Methyl-1-hydroxypropyl-ThPP + Enzyme N6-(lipoyl)lysine <=> [Dihydrolipoyllysine-residue (2-methylpropanoyl)transferase] S-(2-methylpropanoyl)dihydrolipoyllysine + Thiamin diphosphate (R07600, EC 1.2.4.4). Catalysed by 2-oxoisovalerate dehydrogenase E1 component subunit alpha: pdhA.
* Links Thiamin diphosphate + 4-Methyl-2-oxopentanoate and 3-Methyl-1-hydroxybutyl-ThPP. 4-Methyl-2-oxopentanoate + Thiamin diphosphate <=> 3-Methyl-1-hydroxybutyl-ThPP + CO2 (R07601, EC 1.2.4.4). Catalysed by 2-oxoisovalerate dehydrogenase E1 component subunit alpha: pdhA.
* Links 3-Methyl-1-hydroxybutyl-ThPP + Enzyme N6-(lipoyl)lysine and Thiamin diphosphate + [Dihydrolipoyllysine-residue (2-methylpropanoyl)transferase] S-(3-methylbutanoyl)dihydrolipoyllysine. 3-Methyl-1-hydroxybutyl-ThPP + Enzyme N6-(lipoyl)lysine <=> [Dihydrolipoyllysine-residue (2-methylpropanoyl)transferase] S-(3-methylbutanoyl)dihydrolipoyllysine + Thiamin diphosphate (R07602, EC 1.2.4.4). Catalysed by 2-oxoisovalerate dehydrogenase E1 component subunit alpha: pdhA.
* Links Thiamin diphosphate + (S)-3-Methyl-2-oxopentanoic acid and 2-Methyl-1-hydroxybutyl-ThPP. (S)-3-Methyl-2-oxopentanoic acid + Thiamin diphosphate <=> 2-Methyl-1-hydroxybutyl-ThPP + CO2 (R07603, EC 1.2.4.4). Catalysed by 2-oxoisovalerate dehydrogenase E1 component subunit alpha: pdhA.
* Links 2-Methyl-1-hydroxybutyl-ThPP + Enzyme N6-(lipoyl)lysine and Thiamin diphosphate + [Dihydrolipoyllysine-residue (2-methylpropanoyl)transferase] S-(2-methylbutanoyl)dihydrolipoyllysine. 2-Methyl-1-hydroxybutyl-ThPP + Enzyme N6-(lipoyl)lysine <=> [Dihydrolipoyllysine-residue (2-methylpropanoyl)transferase] S-(2-methylbutanoyl)dihydrolipoyllysine + Thiamin diphosphate (R07604, EC 1.2.4.4). Catalysed by 2-oxoisovalerate dehydrogenase E1 component subunit alpha: pdhA.
